UDP-alpha-D-glucuronate biosynthesis in Geomesophilobacter sediminis

Class: Nucleotide-sugar biosynthesis. Proteins placed by automatic annotation (unreviewed entries).

Sub-pathway: UDP-alpha-D-glucuronate from UDP-alpha-D-glucose
Step 1 of 1: UDP-glucose 6-dehydrogenase (EC 1.1.1.22). Genes: JFN93_22660 (A0A8J7S896)
  UDP-alpha-D-glucose + 2 NAD(+) + H2O = UDP-alpha-D-glucuronate + 2 NADH + 3 H(+) [RHEA:23596]
